Clusters of the STRING functional association network
Organism: Dinothrombium tinctorium

Mixed, incl. Reeler domain, and DDE transposase sub-family: B4U79_05314 (BTB/POZ domain-containing protein 9-like protein); B4U79_00564 (BTB/POZ domain-containing protein 9-like protein); B4U79_07223 (PiggyBac transposable element-derived protein 4-like protein); B4U79_02386 (Putative ferric-chelate reductase 1-like protein); B4U79_06367 (BTB/POZ domain-containing protein 9-like protein)
Mixed, incl. DOMON domain, and Condensation domain: B4U79_16900 (Uncharacterized protein); B4U79_17063 (BTB/POZ domain-containing protein 9-like protein); B4U79_12380 (Cuticle protein-like protein); B4U79_16357 (BTB/POZ domain-containing protein 9-like protein); B4U79_17565 (BTB/POZ domain-containing protein 9-like protein); B4U79_06212 (Putative ferric-chelate reductase 1-like protein)
E3 ubiquitin-protein ligase, SMURF1 type, and Histoblast morphogenesis: B4U79_11196 (E3 ubiquitin-protein ligase); B4U79_16047 (Protein numb-like protein); B4U79_14902 (E3 ubiquitin-protein ligase); B4U79_10849 (Mothers against decapentaplegic homolog); B4U79_10823 (E3 ubiquitin-protein ligase Nedd-4-like isoform X2)
tRNA-splicing ligase complex, and DDE transposase sub-family: B4U79_10562 (PiggyBac transposable element-derived protein 4-like protein); B4U79_04464 (Cuticle protein 10.9-like protein); B4U79_11118 (PiggyBac transposable element-derived protein 4-like protein); B4U79_06889 (ATP-dependent RNA helicase Ddx1-like protein); B4U79_00323 (Archease domain-containing protein); B4U79_12414 (UPF0568 protein C14orf166-like protein); B4U79_15139 (PiggyBac transposable element-derived protein 4-like protein); B4U79_07892 (PiggyBac transposable element-derived protein 4-like protein); B4U79_07873 (PiggyBac transposable element-derived protein 4-like protein); B4U79_12221 (Protein FAM98A-like protein); B4U79_11484 (RNA-splicing ligase RtcB homolog)
tRNA-splicing ligase complex: B4U79_06889 (ATP-dependent RNA helicase Ddx1-like protein); B4U79_00323 (Archease domain-containing protein); B4U79_12414 (UPF0568 protein C14orf166-like protein); B4U79_12221 (Protein FAM98A-like protein); B4U79_11484 (RNA-splicing ligase RtcB homolog)
DDE transposase sub-family: B4U79_10562 (PiggyBac transposable element-derived protein 4-like protein); B4U79_11118 (PiggyBac transposable element-derived protein 4-like protein); B4U79_15139 (PiggyBac transposable element-derived protein 4-like protein); B4U79_07892 (PiggyBac transposable element-derived protein 4-like protein); B4U79_07873 (PiggyBac transposable element-derived protein 4-like protein)
F5/8 type C domain, and Regulation of synaptic transmission, dopaminergic: B4U79_10161 (BTB/POZ domain-containing protein 9-like protein); B4U79_17126 (BTB/POZ domain-containing protein 9-like protein); B4U79_18483 (BTB/POZ domain-containing protein 9-like protein); B4U79_12036 (Cuticle protein 14-like isoform b); B4U79_09140 (BTB/POZ domain-containing protein 9-like protein)
Sugar transporter, conserved site, and Regulation of synaptic transmission, dopaminergic: B4U79_11388 (BTB/POZ domain-containing protein 9-like isoform X2); B4U79_12605 (BTB/POZ domain-containing protein 9-like protein); B4U79_10542 (Facilitated trehalose transporter Tret1-like protein); B4U79_13619 (Glucose transporter type 1-like protein); B4U79_16281 (Solute carrier family 2: facilitated glucose transporter member 8-like); B4U79_06576 (Facilitated trehalose transporter Tret1-like protein); B4U79_19114 (BTB domain-containing protein); B4U79_09478 (Proton myo-inositol cotransporter-like protein); B4U79_12010 (Proton myo-inositol cotransporter-like protein); B4U79_05478 (BTB/POZ domain-containing protein 9-like protein); B4U79_13254 (Solute carrier family 2: facilitated glucose transporter member 8-like); B4U79_10742 (BTB/POZ domain-containing protein 9-like protein); B4U79_16690 (BTB/POZ domain-containing protein 9-like isoform X2); B4U79_16611 (Facilitated trehalose transporter Tret1-like protein); B4U79_18402 (BTB domain-containing protein); B4U79_05563 (Glucose transporter type 1-like protein); B4U79_14131 (Reelin domain-containing protein); B4U79_16417 (BTB domain-containing protein); B4U79_08687 (Solute carrier family 2: facilitated glucose transporter member 1-like); B4U79_17819 (BTB domain-containing protein); B4U79_12054 (Facilitated trehalose transporter Tret1-like protein); B4U79_10683 (Facilitated trehalose transporter Tret1-like protein); B4U79_16759 (Solute carrier family 2: facilitated glucose transporter member 8-like); B4U79_10680 (MFS domain-containing protein)
Sugar transporter, conserved site, and BTB And C-terminal Kelch: B4U79_11388 (BTB/POZ domain-containing protein 9-like isoform X2); B4U79_12605 (BTB/POZ domain-containing protein 9-like protein); B4U79_13619 (Glucose transporter type 1-like protein); B4U79_16281 (Solute carrier family 2: facilitated glucose transporter member 8-like); B4U79_06576 (Facilitated trehalose transporter Tret1-like protein); B4U79_09478 (Proton myo-inositol cotransporter-like protein); B4U79_12010 (Proton myo-inositol cotransporter-like protein); B4U79_13254 (Solute carrier family 2: facilitated glucose transporter member 8-like); B4U79_16690 (BTB/POZ domain-containing protein 9-like isoform X2); B4U79_16611 (Facilitated trehalose transporter Tret1-like protein); B4U79_18402 (BTB domain-containing protein); B4U79_05563 (Glucose transporter type 1-like protein); B4U79_14131 (Reelin domain-containing protein); B4U79_16417 (BTB domain-containing protein); B4U79_08687 (Solute carrier family 2: facilitated glucose transporter member 1-like); B4U79_12054 (Facilitated trehalose transporter Tret1-like protein); B4U79_10683 (Facilitated trehalose transporter Tret1-like protein); B4U79_16759 (Solute carrier family 2: facilitated glucose transporter member 8-like); B4U79_10680 (MFS domain-containing protein)
Sugar transporter, conserved site: B4U79_13619 (Glucose transporter type 1-like protein); B4U79_16281 (Solute carrier family 2: facilitated glucose transporter member 8-like); B4U79_06576 (Facilitated trehalose transporter Tret1-like protein); B4U79_09478 (Proton myo-inositol cotransporter-like protein); B4U79_12010 (Proton myo-inositol cotransporter-like protein); B4U79_13254 (Solute carrier family 2: facilitated glucose transporter member 8-like); B4U79_16611 (Facilitated trehalose transporter Tret1-like protein); B4U79_05563 (Glucose transporter type 1-like protein); B4U79_08687 (Solute carrier family 2: facilitated glucose transporter member 1-like); B4U79_10683 (Facilitated trehalose transporter Tret1-like protein); B4U79_16759 (Solute carrier family 2: facilitated glucose transporter member 8-like)
Sugar (and other) transporter: B4U79_09478 (Proton myo-inositol cotransporter-like protein); B4U79_12010 (Proton myo-inositol cotransporter-like protein); B4U79_08687 (Solute carrier family 2: facilitated glucose transporter member 1-like); B4U79_10683 (Facilitated trehalose transporter Tret1-like protein); B4U79_16759 (Solute carrier family 2: facilitated glucose transporter member 8-like)
Mixed, incl. Reeler domain, and Sugar/inositol transporter: B4U79_12605 (BTB/POZ domain-containing protein 9-like protein); B4U79_16690 (BTB/POZ domain-containing protein 9-like isoform X2); B4U79_14131 (Reelin domain-containing protein); B4U79_16417 (BTB domain-containing protein); B4U79_12054 (Facilitated trehalose transporter Tret1-like protein)
Regulation of synaptic transmission, dopaminergic, and Meprin and TRAF homology: B4U79_02807 (BTB/POZ domain-containing protein 9-like protein); B4U79_05260 (Cuticle protein 10.9-like protein); B4U79_04875 (PiggyBac transposable element-derived protein 4-like protein); B4U79_17236 (Speckle-type POZ protein A-like protein); B4U79_12293 (BTB/POZ domain-containing protein 9-like protein); B4U79_00414 (BTB domain-containing protein); B4U79_10878 (BTB/POZ domain-containing protein 9-like protein); B4U79_12522 (BTB/POZ domain-containing protein 9-like protein); B4U79_10820 (BTB/POZ domain-containing protein 9-like protein); B4U79_17771 (BTB/POZ domain-containing protein 9-like protein); B4U79_17458 (BTB/POZ domain-containing protein 9-like protein); B4U79_17212 (BTB/POZ domain containing protein 9-like protein); B4U79_17006 (Protein roadkill-like isoform X1)
Regulation of synaptic transmission, dopaminergic: B4U79_00414 (BTB domain-containing protein); B4U79_10878 (BTB/POZ domain-containing protein 9-like protein); B4U79_10820 (BTB/POZ domain-containing protein 9-like protein); B4U79_17458 (BTB/POZ domain-containing protein 9-like protein); B4U79_17006 (Protein roadkill-like isoform X1)
TGF-beta propeptide, and Activin binding: B4U79_05998 (Follistatin-A-like protein); B4U79_01198 (Growth/differentiation factor 8-like protein); B4U79_15236 (Inhibin beta B chain-like protein); B4U79_18564 (Inhibin beta B chain-like protein); B4U79_06617 (Inhibin beta B chain-like protein); B4U79_17902 (Agrin-like protein 3)
Collagen biosynthesis and modifying enzymes: B4U79_03259 (Peptidyl-prolyl cis-trans isomerase); B4U79_03413 (Collagen triple helix repeat-containing protein-like protein); B4U79_03592 (Collagen alpha-1(I) chain-like protein); B4U79_09830 (2-oxoglutarate and iron-dependent oxygenase domain-containing protein ); B4U79_03024 (Cell adhesion molecule-like protein); B4U79_14517 (Procollagen-lysine:2-oxoglutarate 5-dioxygenase 3-like protein); B4U79_00120 (Zinc finger protein 830-like protein); B4U79_02580 (PKHD domain-containing transmembrane protein-like protein); B4U79_03023 (Procollagen-lysine:2-oxoglutarate 5-dioxygenase 3-like protein); B4U79_05301 (2-oxoglutarate and iron-dependent oxygenase domain-containing protein ); B4U79_02197 (Glycosyltransferase 25 family member-like protein); B4U79_11295 (2-oxoglutarate and iron-dependent oxygenase domain-containing protein ); B4U79_13873 (2-oxoglutarate and iron-dependent oxygenase domain-containing protein ); B4U79_04066 (Repetitive proline-rich cell wall protein 2-like protein); B4U79_02695 (Proline-rich protein PRCC-like protein); B4U79_15817 (Complement C1q-like protein 3-like protein); B4U79_01282 (Uncharacterized protein); B4U79_01428 (Collagen alpha-1(XV) chain-like protein); B4U79_00440 (2-oxoglutarate and iron-dependent oxygenase domain-containing protein ); B4U79_01482 (2-oxoglutarate and iron-dependent oxygenase domain-containing protein )
Mixed, incl. 2-oxoglutarate and iron-dependent oxygenase domain-containing protein 3, and Mitotic DNA replication checkpoint signaling: B4U79_03259 (Peptidyl-prolyl cis-trans isomerase); B4U79_03413 (Collagen triple helix repeat-containing protein-like protein); B4U79_03024 (Cell adhesion molecule-like protein); B4U79_00120 (Zinc finger protein 830-like protein); B4U79_05301 (2-oxoglutarate and iron-dependent oxygenase domain-containing protein ); B4U79_02695 (Proline-rich protein PRCC-like protein); B4U79_00440 (2-oxoglutarate and iron-dependent oxygenase domain-containing protein )
Collagen chain trimerization, and Peptidyl-lysine hydroxylation: B4U79_03592 (Collagen alpha-1(I) chain-like protein); B4U79_14517 (Procollagen-lysine:2-oxoglutarate 5-dioxygenase 3-like protein); B4U79_03023 (Procollagen-lysine:2-oxoglutarate 5-dioxygenase 3-like protein); B4U79_02197 (Glycosyltransferase 25 family member-like protein); B4U79_11295 (2-oxoglutarate and iron-dependent oxygenase domain-containing protein ); B4U79_04066 (Repetitive proline-rich cell wall protein 2-like protein); B4U79_15817 (Complement C1q-like protein 3-like protein); B4U79_01282 (Uncharacterized protein); B4U79_01428 (Collagen alpha-1(XV) chain-like protein); B4U79_01482 (2-oxoglutarate and iron-dependent oxygenase domain-containing protein )
Procollagen glucosyltransferase activity, and Collagen chain trimerization: B4U79_14517 (Procollagen-lysine:2-oxoglutarate 5-dioxygenase 3-like protein); B4U79_03023 (Procollagen-lysine:2-oxoglutarate 5-dioxygenase 3-like protein); B4U79_02197 (Glycosyltransferase 25 family member-like protein); B4U79_04066 (Repetitive proline-rich cell wall protein 2-like protein); B4U79_15817 (Complement C1q-like protein 3-like protein)
Respirasome: B4U79_03583 (NADH dehydrogenase [ubiquinone] 1 beta subcomplex subunit 11-like prot); B4U79_03934 (NADH dehydrogenase-like protein); B4U79_08086 (NADH dehydrogenase [ubiquinone] 1 alpha subcomplex subunit 12); B4U79_05551 (Thymidine kinase 2-like protein); B4U79_10358 (NADH dehydrogenase subunit 4 (Mitochondrion)-like protein); B4U79_06075 (Uncharacterized protein); B4U79_11755 (Putative transcription coactivator-like protein); B4U79_08308 (NADH dehydrogenase [ubiquinone] 1 subunit C2-like protein); B4U79_07945 (Cytochrome b-c1 complex subunit 7); B4U79_09235 (NADH dehydrogenase [ubiquinone] 1 beta subcomplex subunit 5); B4U79_06988 (Cytochrome b-c1 complex subunit 2-like protein); B4U79_09706 (Uncharacterized protein); B4U79_08707 (Uncharacterized protein); B4U79_03985 (NADH dehydrogenase [ubiquinone] iron-sulfur protein 4-like protein); B4U79_07211 (Cytochrome b-c1 complex subunit Rieske, mitochondrial); B4U79_03698 (NADH-ubiquinone oxidoreductase 20 kDa subunit-like protein); B4U79_00291 (Cytochrome b-c1 complex subunit 9-like protein); B4U79_02829 (Ubiquinol-cytochrome c reductase-like protein); B4U79_09744 (Cytochrome c oxidase subunit 6A, mitochondrial); B4U79_12320 (NADH-ubiquinone oxidoreductase subunit G-like protein); B4U79_14319 (Cytochrome c oxidase subunit 5B-like protein); B4U79_12265 (NAD(P)-bd_dom domain-containing protein); B4U79_10357 (NADH dehydrogenase subunit 5 (Mitochondrion)-like protein); B4U79_05958 (Mitochondrial-processing peptidase subunit beta-like protein); B4U79_10355 (Uncharacterized protein); B4U79_12720 (NADH dehydrogenase [ubiquinone] iron-sulfur protein 6-like protein); B4U79_12829 (Cytochrome c oxidase subunit 5A-like protein); B4U79_04374 (NADH dehydrogenase [ubiquinone] 1 alpha subcomplex subunit 6-like prot); B4U79_03787 (Cytochrome c oxidase subunit NDUFA4-like protein); B4U79_03816 (NADH dehydrogenase-like protein); B4U79_00702 (Cytochrome c oxidase subunit II (Mitochondrion)-like protein); B4U79_04820 (Cytochrome c oxidase subunit 5B-like protein); B4U79_18524 (Thymidine kinase 2-like protein); B4U79_16649 (Cytochrome c oxidase subunit 6C-like protein); B4U79_13621 (NADH dehydrogenase [ubiquinone] flavoprotein 2: mitochondrial-like pro); B4U79_01274 (NADH dehydrogenase [ubiquinone] 1 beta subcomplex subunit 11-like prot); B4U79_14282 (NADH:ubiquinone oxidoreductase: NDUFS8/23 kDa subunit-like protein); B4U79_04276 (Uncharacterized protein); B4U79_00752 (Cytochrome c oxidase polypeptide IV-like protein); B4U79_09089 (NAD(P)-bd_dom domain-containing protein); B4U79_02562 (NADH dehydrogenase [ubiquinone] 1 alpha subcomplex subunit 13-like pro); B4U79_05410 (NADH dehydrogenase-like protein); B4U79_09803 (NADH dehydrogenase [ubiquinone] flavoprotein 1, mitochondrial); B4U79_00634 (Cytochrome b-c1 complex subunit 6-like protein); B4U79_12862 (Acyl carrier protein); B4U79_02242 (NADH-ubiquinone oxidoreductase 49 kDa subunit-like protein); B4U79_05317 (Cytochrome c oxidase subunit NDUFA4-like protein); B4U79_08639 (NADH dehydrogenase [ubiquinone] 1 beta subcomplex subunit 9-like prote); B4U79_15446 (dNK domain-containing protein); B4U79_03962 (NADH dehydrogenase [ubiquinone] 1 beta subcomplex subunit 8: mitochond); B4U79_06113 (NADH:ubiquinone oxidoreductase-like protein 1); B4U79_05706 (NADH dehydrogenase [ubiquinone] 1 alpha subcomplex subunit 10, mitocho); B4U79_12744 (NADH dehydrogenase [ubiquinone] 1 alpha subcomplex subunit 2-like prot); B4U79_00589 (Cytochrome c1: heme protein-like protein); B4U79_14463 (Cytochrome c oxidase subunit); B4U79_03282 (NADH dehydrogenase [ubiquinone] 1 beta subcomplex subunit 3-like prote); B4U79_08474 (Cytochrome b-c1 complex subunit 6)
Respirasome: B4U79_03583 (NADH dehydrogenase [ubiquinone] 1 beta subcomplex subunit 11-like prot); B4U79_03934 (NADH dehydrogenase-like protein); B4U79_08086 (NADH dehydrogenase [ubiquinone] 1 alpha subcomplex subunit 12); B4U79_10358 (NADH dehydrogenase subunit 4 (Mitochondrion)-like protein); B4U79_06075 (Uncharacterized protein); B4U79_11755 (Putative transcription coactivator-like protein); B4U79_08308 (NADH dehydrogenase [ubiquinone] 1 subunit C2-like protein); B4U79_07945 (Cytochrome b-c1 complex subunit 7); B4U79_09235 (NADH dehydrogenase [ubiquinone] 1 beta subcomplex subunit 5); B4U79_06988 (Cytochrome b-c1 complex subunit 2-like protein); B4U79_09706 (Uncharacterized protein); B4U79_08707 (Uncharacterized protein); B4U79_03985 (NADH dehydrogenase [ubiquinone] iron-sulfur protein 4-like protein); B4U79_07211 (Cytochrome b-c1 complex subunit Rieske, mitochondrial); B4U79_03698 (NADH-ubiquinone oxidoreductase 20 kDa subunit-like protein); B4U79_00291 (Cytochrome b-c1 complex subunit 9-like protein); B4U79_02829 (Ubiquinol-cytochrome c reductase-like protein); B4U79_09744 (Cytochrome c oxidase subunit 6A, mitochondrial); B4U79_12320 (NADH-ubiquinone oxidoreductase subunit G-like protein); B4U79_14319 (Cytochrome c oxidase subunit 5B-like protein); B4U79_12265 (NAD(P)-bd_dom domain-containing protein); B4U79_10357 (NADH dehydrogenase subunit 5 (Mitochondrion)-like protein); B4U79_05958 (Mitochondrial-processing peptidase subunit beta-like protein); B4U79_10355 (Uncharacterized protein); B4U79_12720 (NADH dehydrogenase [ubiquinone] iron-sulfur protein 6-like protein); B4U79_12829 (Cytochrome c oxidase subunit 5A-like protein); B4U79_04374 (NADH dehydrogenase [ubiquinone] 1 alpha subcomplex subunit 6-like prot); B4U79_03816 (NADH dehydrogenase-like protein); B4U79_00702 (Cytochrome c oxidase subunit II (Mitochondrion)-like protein); B4U79_04820 (Cytochrome c oxidase subunit 5B-like protein); B4U79_16649 (Cytochrome c oxidase subunit 6C-like protein); B4U79_13621 (NADH dehydrogenase [ubiquinone] flavoprotein 2: mitochondrial-like pro); B4U79_01274 (NADH dehydrogenase [ubiquinone] 1 beta subcomplex subunit 11-like prot); B4U79_14282 (NADH:ubiquinone oxidoreductase: NDUFS8/23 kDa subunit-like protein); B4U79_04276 (Uncharacterized protein); B4U79_00752 (Cytochrome c oxidase polypeptide IV-like protein); B4U79_09089 (NAD(P)-bd_dom domain-containing protein); B4U79_02562 (NADH dehydrogenase [ubiquinone] 1 alpha subcomplex subunit 13-like pro); B4U79_05410 (NADH dehydrogenase-like protein); B4U79_09803 (NADH dehydrogenase [ubiquinone] flavoprotein 1, mitochondrial); B4U79_00634 (Cytochrome b-c1 complex subunit 6-like protein); B4U79_12862 (Acyl carrier protein); B4U79_02242 (NADH-ubiquinone oxidoreductase 49 kDa subunit-like protein); B4U79_08639 (NADH dehydrogenase [ubiquinone] 1 beta subcomplex subunit 9-like prote); B4U79_03962 (NADH dehydrogenase [ubiquinone] 1 beta subcomplex subunit 8: mitochond); B4U79_06113 (NADH:ubiquinone oxidoreductase-like protein 1); B4U79_05706 (NADH dehydrogenase [ubiquinone] 1 alpha subcomplex subunit 10, mitocho); B4U79_12744 (NADH dehydrogenase [ubiquinone] 1 alpha subcomplex subunit 2-like prot); B4U79_00589 (Cytochrome c1: heme protein-like protein); B4U79_14463 (Cytochrome c oxidase subunit); B4U79_03282 (NADH dehydrogenase [ubiquinone] 1 beta subcomplex subunit 3-like prote); B4U79_08474 (Cytochrome b-c1 complex subunit 6)
Respirasome: B4U79_03583 (NADH dehydrogenase [ubiquinone] 1 beta subcomplex subunit 11-like prot); B4U79_03934 (NADH dehydrogenase-like protein); B4U79_08086 (NADH dehydrogenase [ubiquinone] 1 alpha subcomplex subunit 12); B4U79_10358 (NADH dehydrogenase subunit 4 (Mitochondrion)-like protein); B4U79_08308 (NADH dehydrogenase [ubiquinone] 1 subunit C2-like protein); B4U79_07945 (Cytochrome b-c1 complex subunit 7); B4U79_09235 (NADH dehydrogenase [ubiquinone] 1 beta subcomplex subunit 5); B4U79_06988 (Cytochrome b-c1 complex subunit 2-like protein); B4U79_09706 (Uncharacterized protein); B4U79_08707 (Uncharacterized protein); B4U79_03985 (NADH dehydrogenase [ubiquinone] iron-sulfur protein 4-like protein); B4U79_07211 (Cytochrome b-c1 complex subunit Rieske, mitochondrial); B4U79_03698 (NADH-ubiquinone oxidoreductase 20 kDa subunit-like protein); B4U79_00291 (Cytochrome b-c1 complex subunit 9-like protein); B4U79_02829 (Ubiquinol-cytochrome c reductase-like protein); B4U79_09744 (Cytochrome c oxidase subunit 6A, mitochondrial); B4U79_12320 (NADH-ubiquinone oxidoreductase subunit G-like protein); B4U79_14319 (Cytochrome c oxidase subunit 5B-like protein); B4U79_12265 (NAD(P)-bd_dom domain-containing protein); B4U79_10357 (NADH dehydrogenase subunit 5 (Mitochondrion)-like protein); B4U79_05958 (Mitochondrial-processing peptidase subunit beta-like protein); B4U79_10355 (Uncharacterized protein); B4U79_12720 (NADH dehydrogenase [ubiquinone] iron-sulfur protein 6-like protein); B4U79_12829 (Cytochrome c oxidase subunit 5A-like protein); B4U79_04374 (NADH dehydrogenase [ubiquinone] 1 alpha subcomplex subunit 6-like prot); B4U79_03816 (NADH dehydrogenase-like protein); B4U79_00702 (Cytochrome c oxidase subunit II (Mitochondrion)-like protein); B4U79_13621 (NADH dehydrogenase [ubiquinone] flavoprotein 2: mitochondrial-like pro); B4U79_01274 (NADH dehydrogenase [ubiquinone] 1 beta subcomplex subunit 11-like prot); B4U79_14282 (NADH:ubiquinone oxidoreductase: NDUFS8/23 kDa subunit-like protein); B4U79_04276 (Uncharacterized protein); B4U79_00752 (Cytochrome c oxidase polypeptide IV-like protein); B4U79_09089 (NAD(P)-bd_dom domain-containing protein); B4U79_02562 (NADH dehydrogenase [ubiquinone] 1 alpha subcomplex subunit 13-like pro); B4U79_05410 (NADH dehydrogenase-like protein); B4U79_09803 (NADH dehydrogenase [ubiquinone] flavoprotein 1, mitochondrial); B4U79_00634 (Cytochrome b-c1 complex subunit 6-like protein); B4U79_12862 (Acyl carrier protein); B4U79_02242 (NADH-ubiquinone oxidoreductase 49 kDa subunit-like protein); B4U79_08639 (NADH dehydrogenase [ubiquinone] 1 beta subcomplex subunit 9-like prote); B4U79_03962 (NADH dehydrogenase [ubiquinone] 1 beta subcomplex subunit 8: mitochond); B4U79_06113 (NADH:ubiquinone oxidoreductase-like protein 1); B4U79_05706 (NADH dehydrogenase [ubiquinone] 1 alpha subcomplex subunit 10, mitocho); B4U79_12744 (NADH dehydrogenase [ubiquinone] 1 alpha subcomplex subunit 2-like prot); B4U79_00589 (Cytochrome c1: heme protein-like protein); B4U79_14463 (Cytochrome c oxidase subunit); B4U79_03282 (NADH dehydrogenase [ubiquinone] 1 beta subcomplex subunit 3-like prote)
Mitochondrial respirasome: B4U79_03583 (NADH dehydrogenase [ubiquinone] 1 beta subcomplex subunit 11-like prot); B4U79_03934 (NADH dehydrogenase-like protein); B4U79_08086 (NADH dehydrogenase [ubiquinone] 1 alpha subcomplex subunit 12); B4U79_08308 (NADH dehydrogenase [ubiquinone] 1 subunit C2-like protein); B4U79_07945 (Cytochrome b-c1 complex subunit 7); B4U79_09235 (NADH dehydrogenase [ubiquinone] 1 beta subcomplex subunit 5); B4U79_06988 (Cytochrome b-c1 complex subunit 2-like protein); B4U79_09706 (Uncharacterized protein); B4U79_08707 (Uncharacterized protein); B4U79_03985 (NADH dehydrogenase [ubiquinone] iron-sulfur protein 4-like protein); B4U79_07211 (Cytochrome b-c1 complex subunit Rieske, mitochondrial); B4U79_03698 (NADH-ubiquinone oxidoreductase 20 kDa subunit-like protein); B4U79_00291 (Cytochrome b-c1 complex subunit 9-like protein); B4U79_02829 (Ubiquinol-cytochrome c reductase-like protein); B4U79_09744 (Cytochrome c oxidase subunit 6A, mitochondrial); B4U79_12320 (NADH-ubiquinone oxidoreductase subunit G-like protein); B4U79_14319 (Cytochrome c oxidase subunit 5B-like protein); B4U79_05958 (Mitochondrial-processing peptidase subunit beta-like protein); B4U79_10355 (Uncharacterized protein); B4U79_12720 (NADH dehydrogenase [ubiquinone] iron-sulfur protein 6-like protein); B4U79_12829 (Cytochrome c oxidase subunit 5A-like protein); B4U79_04374 (NADH dehydrogenase [ubiquinone] 1 alpha subcomplex subunit 6-like prot); B4U79_03816 (NADH dehydrogenase-like protein); B4U79_13621 (NADH dehydrogenase [ubiquinone] flavoprotein 2: mitochondrial-like pro); B4U79_14282 (NADH:ubiquinone oxidoreductase: NDUFS8/23 kDa subunit-like protein); B4U79_04276 (Uncharacterized protein); B4U79_00752 (Cytochrome c oxidase polypeptide IV-like protein); B4U79_09089 (NAD(P)-bd_dom domain-containing protein); B4U79_02562 (NADH dehydrogenase [ubiquinone] 1 alpha subcomplex subunit 13-like pro); B4U79_05410 (NADH dehydrogenase-like protein); B4U79_09803 (NADH dehydrogenase [ubiquinone] flavoprotein 1, mitochondrial); B4U79_00634 (Cytochrome b-c1 complex subunit 6-like protein); B4U79_12862 (Acyl carrier protein); B4U79_02242 (NADH-ubiquinone oxidoreductase 49 kDa subunit-like protein); B4U79_08639 (NADH dehydrogenase [ubiquinone] 1 beta subcomplex subunit 9-like prote); B4U79_03962 (NADH dehydrogenase [ubiquinone] 1 beta subcomplex subunit 8: mitochond); B4U79_06113 (NADH:ubiquinone oxidoreductase-like protein 1); B4U79_05706 (NADH dehydrogenase [ubiquinone] 1 alpha subcomplex subunit 10, mitocho); B4U79_12744 (NADH dehydrogenase [ubiquinone] 1 alpha subcomplex subunit 2-like prot); B4U79_00589 (Cytochrome c1: heme protein-like protein); B4U79_14463 (Cytochrome c oxidase subunit); B4U79_03282 (NADH dehydrogenase [ubiquinone] 1 beta subcomplex subunit 3-like prote)
